Galactose metabolism in Armillaria gallica

Class: Carbohydrate metabolism. Proteins placed by automatic annotation (unreviewed entries).

Member: galactokinase (EC 2.7.1.6). Genes: ARMGADRAFT_1004023 (A0A2H3ERW2)
  alpha-D-galactose + ATP = alpha-D-galactose 1-phosphate + ADP + H(+) [RHEA:13553]
Member: UDP-glucose--hexose-1-phosphate uridylyltransferase (EC 2.7.7.12). Genes: ARMGADRAFT_1007399 (A0A2H3E4X2)
  alpha-D-galactose 1-phosphate + UDP-alpha-D-glucose = alpha-D-glucose 1-phosphate + UDP-alpha-D-galactose [RHEA:13989]
